Calcium signaling pathway - Xiphias gladius (swordfish)
KEGG pathway xgl04020
Organism: Xiphias gladius (swordfish) (Eukaryotes > Animals > Fishes > other Teleostei)
Projected from a reference pathway through KEGG orthologs, so not all of it need apply to this organism.
Class: Environmental Information Processing > Signal transduction

Interactions and regulation (reference wiring, genes placed by orthology)
- Key: -> activation, -| inhibition, => induced expression, =| repressed expression, --- binding, -+- dissociation, ..> indirect effect, -/- lost interaction, ... state change.
- slc8a3 group (slc8a3, slc8a1b, slc8a4b, slc8a2a, slc8a4a, 120791821 [SLC8A], 120799997 [SLC8A]) is linked to Sodium cation and Calcium cation (relation type not given)
- Calcium cation is linked to plcd3a group (plcd3a, plcd4a, plcd1a, plcd4b, 120787409 [PLCD], 120798647 [PLCD]) and mcu (relation type not given)
- plcd3a group is linked to itpr1b group (itpr1b, itpr2, itpr3, 120807463 [ITPR1]) via D-myo-Inositol 1,4,5-trisphosphate
- plcd3a group is linked to prkcab group (prkcab, prkcaa, prkcbb, prkcg, 120799866 [PRKCB]) via Diacylglycerol
- itpr1b group is linked to Calcium cation (relation type not given)
- prkcab group is linked to Calcium cation (relation type not given)
- chrm3a group (chrm3a, chrm5b, chrm5a, adrb1, adrb2a, adrb3a, drd1a, drd1b, hrh2a, htr4, htr5ab, htr6, htr7c, adora2aa, adora2ab, adora2b, drd5a, 120787398 [CHRM3], 120803085 [ADRB2], 120799990 [DRD1], 120800612 [HTR4], si:dkey-247m21.3, 120796524 [HTR7], 120798383 [ADORA2A], 120794652 [DRD5], 120796477 [DRD5]) -> gnas group (gnas, gnal, 120783487 [GNAS], 120790220 [GNAL])
- gnas group -> adcy2a group (adcy2a, adcy2b, adcy3a, adcy7, adcy8, adcy9a, 120790683 [ADCY1], 120799286 [ADCY1], 120788970 [ADCY3], si:dkey-206f10.1, 120798356 [ADCY8], 120783409 [ADCY9])
- adcy2a group is linked to prkacaa group (prkacaa, prkacba, prkacbb, prkacab) via 3',5'-Cyclic AMP
- prkacaa group -| pln1 (phosphorylation)
- pln1 -| atp2a1 group (atp2a1, atp2a1l, atp2a3, atp2a2b, si:dkey-28b4.8, 120805707 [ATP2A])
- atp2a1 group is linked to Calcium cation (relation type not given)
- atp2b2 group (atp2b2, atp2b1a, atp2b3b, 120783271 [ATP2B], 120793341 [ATP2B]) is linked to Calcium cation (relation type not given)
- stim1a group (stim1a, stim1b, stim2b, stim2a) -> orai1b/orai2/120805097 [ORAI1]
- orai1b/orai2/120805097 [ORAI1] is linked to Calcium cation (relation type not given)
- 120792352 [SLN] -| atp2a1 group
- The complex of vdac1 group (vdac1, vdac2, vdac3, 120794839 [VDAC2], zgc:56235) + ppifb/ppifa + slc25a5/slc25a4/si:dkey-251i10.1 is linked to Calcium cation (relation type not given)
- tnnc1a group (tnnc1a, tnnc2, 120787487 [TNNC1], 120803794 [TNNC2]) is linked to Calcium cation (relation type not given)
- cacna1c group (cacna1c, cacna1db, cacna1da, cacna1fa, cacna1fb, 120804406 [CACNA1S], 120807109 [CACNA1S]) is linked to Calcium cation (relation type not given)
- cacna1c group -> ryr1b group (ryr1b, ryr2a, ryr2b, ryr3, 120802314 [RYR1], 120795452 [RYR3])
- ryr1b group is linked to Calcium cation (relation type not given)
- cacna1aa group (cacna1aa, cacna1ab, cacna1ba, cacna1bb, cacna1ea, 120798571 [CACNA1E]) is linked to Calcium cation (relation type not given)
- cacna1g group (cacna1g, cacna1ha, 120789843 [CACNA1I], 120800371 [CACNA1I], 120806859 [CACNA1I]) is linked to Calcium cation (relation type not given)
- chrna11 group (chrna11, grin1b, grin1a, grin2aa, grin2ba, grin2bb, grin2ca, grin2db, grin3a, grin3bb, p2rx1, p2rx2, p2rx3a, p2rx3b, p2rx4b, p2rx5, p2rx7, 120784373 [CHRNA7], 120785729 [CHRNA7], 120793333 [CHRNA7], 120795126 [CHRNA7], 120800819 [CHRNA7], 120794426 [GRIN2C], 120786325 [GRIN2D], 120795657 [GRIN3B], 120792003 [P2RX5]) is linked to Calcium cation (relation type not given)
- 120794263 [HRC] --- 120789301 [TRDN]
- 120794263 [HRC] --- atp2a1 group
- phkg2 group (phkg2, phka2, phkb, phka1a, 120791493 [PHKG]) --- calm1b group (calm1b, calm3a, calml4b, calm1a, calm2a, 120795148 [CALM], 120807501 [CALM])
- calm1b group -> mylk5 group (mylk5, mylk4b, mylk4a, 120794678 [MYLK], 120801368 [MYLK]); pde1ca group (pde1ca, pde1cb, pde1a, 120783215 [PDE1]); adcy3a group (adcy3a, adcy8, 120790683 [ADCY1], 120799286 [ADCY1], 120788970 [ADCY3], si:dkey-206f10.1, 120798356 [ADCY8])
- calm1b group is linked to Calcium cation (relation type not given)
- calm1b group --- nos1
- ppp3cb group (ppp3cb, ppp3ca, ppp3cca, ppp3ccb, ppp3r1a, ppp3r1b, 120797395 [PPP3C]) --- calm1b group
- ppp3cb group -> nfatc1 group (nfatc1, nfatc2a, nfatc3a, nfatc3b, nfatc4, 120784675 [NFATC1], 120783400 [NFATC2]); tfeb (dephosphorylation)
- camk1b group (camk1b, camk1ga, camk1da, camk1gb, camk1a, camk2g2, camk2d2, camk2a, camk2b1, camk2b2, 120793512 [CAMK1], 120793967 [CAMK2], 120797123 [CAMK2], si:ch73-60h1.1) --- calm1b group
- egf group (egf, tgfa, pdgfab, pdgfba, pdgfc, pdgfd, fgf1a, fgf2, fgf18a, fgf16, fgf24, fgf20b, fgf3, fgf7, fgf22, fgf4, fgf8a, fgf8b, fgf9, fgf17, fgf5, fgf10a, fgf19, fgf21, fgf23, vegfaa, vegfba, vegfab, vegfd, vegfc, ngfa, ngfb, hgfb, hgfa, mst1, gdnfa, 120800741 [PDGFA], 120802102 [FGF1], 120785077 [FGF], 120792774 [FGF], 120800493 [FGF], 120802778 [FGF], 120805602 [FGF], 120792773 [FGF23], 120798297 [VEGFC_D], 120805607 [GDNF]) -> egfra group (egfra, erbb2, erbb3a, erbb3b, pdgfra, pdgfrb, fgfr1a, fgfr1b, fgfr2, fgfr3, fgfr4, kdrl, flt1, flt4, kdr, ntrk1, ntrk2a, ntrk2b, ntrk3a, ntrk3b, met, mst1rb, ret, 120789875 [EGFR], 120798198 [ERBB4], 120801644 [ERBB4], 120802843 [PDGFRB], 120783226 [MST1R])
- egfra group -> plcg1/120790483 [PLCG1]/120793769 [PLCG2]
- plcg1/120790483 [PLCG1]/120793769 [PLCG2] is linked to itpr1b group via D-myo-Inositol 1,4,5-trisphosphate
- plcg1/120790483 [PLCG1]/120793769 [PLCG2] is linked to prkcab group via Diacylglycerol
- f2r group (f2r, bdkrb1, chrm2a, chrm3a, adra1aa, adra1ab, adra1d, hrh1, htr2b, htr2cl1, htr2aa, agtr1b, grpr, cckar, cckbra, cckbrb, ednraa, ednrba, ntsr1, tacr1a, tacr1b, tacr2, tacr3a, tacr3l, avpr1aa, oxtra, oxtrb, lhcgr, ptger1a, ptger3, ptgfr, tbxa2r, ptafr, trhra, trhrb, ltb4r2b, cysltr1, cysltr3, grm1a, grm1b, grm5b, grm5a, 120806893 [F2R], si:dkey-63b1.1, 120794951 [BDKRB2], 120795000 [BDKRB2], 120795462 [BDKRB2], 120793374 [CHRM2], 120787398 [CHRM3], 120784973 [ADRA1B], 120802493 [ADRA1B], 120801660 [GRPR], 120799117 [CXCR4], 120801102 [CXCR4], 120797098 [EDNRA], 120784920 [EDNRB], 120801604 [EDNRB], 120803844 [AVPR1A], 120796897 [LHCGR], 120806788 [PTGER1], 120804290 [TRHR]) -> gna11b group (gna11b, 120804853 [GNAQ], 120805960 [GNAQ], 120790386 [GNA11], 120805325 [GNA14], 120805961 [GNA14], 120790919 [GNA15])
- gna11b group -> plcb1l group (plcb1l, plcb2, plcb3, 120789004 [PLCB], 120796457 [PLCB])
- plcb1l group is linked to itpr1b group via D-myo-Inositol 1,4,5-trisphosphate
- plcb1l group is linked to prkcab group via Diacylglycerol
- plce1 is linked to itpr1b group via D-myo-Inositol 1,4,5-trisphosphate
- plce1 is linked to prkcab group via Diacylglycerol
- plce1 is linked to 3',5'-Cyclic AMP (relation type not given)
- 120792701 [PLCZ] is linked to itpr1b group via D-myo-Inositol 1,4,5-trisphosphate
- 120792701 [PLCZ] is linked to prkcab group via Diacylglycerol
- casq1b group (casq1b, casq2, 120799486 [CASQ1], 120797981 [CASQ2]) --- the complex of 120789301 [TRDN] + unm_hu7910/asph + ryr1b group
- ptk2bb/120798377 [PTK2B] is linked to Calcium cation (relation type not given)
- 120789958 [CD38]/120790041 [CD38] is linked to ryr1b group via Cyclic ADP-ribose
- 120789958 [CD38]/120790041 [CD38] is linked to ATP and NADH (relation type not given)
- 120789958 [CD38]/120790041 [CD38] is linked to tpcn1/tpcn2 via Nicotinic acid adenine dinucleotide phosphate
- tpcn1/tpcn2 is linked to Calcium cation (relation type not given)
- sphk2/120788173 [SPHK] is linked to Sphingosine 1-phosphate (relation type not given)
- 1-Phosphatidyl-1D-myo-inositol 3,5-bisphosphate is linked to tpcn1/tpcn2 and mcoln1b group (mcoln1b, mcoln1a, mcoln2, mcoln3b, mcoln3a) (relation type not given)
- mcoln1b group is linked to Calcium cation (relation type not given)
- itpkb group (itpkb, itpkcb, itpka, itpkca) is linked to Calcium cation (relation type not given)

Genes
- unm_hu7910 (120789881): aspartate beta-hydroxylase [K00476; EC 1.14.11.16]
- asph (120798551): aspartate beta-hydroxylase [K00476; EC 1.14.11.16]
- 120791493: phosphorylase b kinase gamma catalytic chain, skeletal muscle/heart isoform-like isoform X1 [K00871; EC 2.7.11.19]
- phkg2 (120794168): phosphorylase b kinase gamma catalytic chain, liver/testis isoform [K00871; EC 2.7.11.19]
- mylk5 (120788222): myosin light chain kinase, smooth muscle isoform X1 [K00907; EC 2.7.11.18]
- mylk4b (120791078): myosin light chain kinase 2, skeletal/cardiac muscle isoform X1 [K00907; EC 2.7.11.18]
- 120794678: myosin light chain kinase, smooth muscle-like [K00907; EC 2.7.11.18]
- mylk4a (120798572): myosin light chain kinase 2, skeletal/cardiac muscle isoform X1 [K00907; EC 2.7.11.18]
- 120801368: myosin light chain kinase, smooth muscle-like [K00907; EC 2.7.11.18]
- itpkb (120789378): 1D-myo-inositol-triphosphate 3-kinase [K00911; EC 2.7.1.127]
- itpkcb (120791646): 1D-myo-inositol-triphosphate 3-kinase [K00911; EC 2.7.1.127]
- itpka (120795914): 1D-myo-inositol-triphosphate 3-kinase [K00911; EC 2.7.1.127]
- itpkca (120803096): 1D-myo-inositol-triphosphate 3-kinase [K00911; EC 2.7.1.127]
- 120790483: phosphatidylinositol phospholipase C, gamma-1 [K01116; EC 3.1.4.11]
- plcg1 (120803745): phosphatidylinositol phospholipase C, gamma-1 [K01116; EC 3.1.4.11]
- 120789958: ADP-ribosyl cyclase/cyclic ADP-ribose hydrolase 1-like isoform X1 [K01242; EC 3.2.2.6, 2.4.99.20]
- 120790041: ADP-ribosyl cyclase/cyclic ADP-ribose hydrolase 1-like [K01242; EC 3.2.2.6, 2.4.99.20]
- calm1b (120788720): calmodulin-1b [K02183]
- calm3a (120791971): calmodulin 3a (phosphorylase kinase, delta) [K02183]
- calml4b (120793090): calmodulin-like protein 4 [K02183]
- 120795148: calmodulin-like protein 4 [K02183]
- calm1a (120795180): calmodulin-1a [K02183]
- calm2a (120796417): calmodulin 2a (phosphorylase kinase, delta) [K02183]
- 120807501: calglandulin-like isoform X1 [K02183]
- ngfa (120803506): neurotrophin-7 [K02582]
- ngfb (120807558): nerve growth factor [K02582]
- prkcab (120787229): protein kinase C alpha type isoform X1 [K02677; EC 2.7.11.13]
- prkcaa (120799859): protein kinase C, alpha, a isoform X1 [K02677; EC 2.7.11.13]
- ntrk1 (120784416): high affinity nerve growth factor receptor isoform X1 [K03176; EC 2.7.10.1]
- f2r (120804701): proteinase-activated receptor 1 [K03914]
- 120806893: proteinase-activated receptor 1-like [K03914]
- si:dkey-63b1.1 (120789092): B2 bradykinin receptor [K03916]
- 120794951: B2 bradykinin receptor-like [K03916]
- 120795000: B2 bradykinin receptor-like [K03916]
- 120795462: B2 bradykinin receptor-like [K03916]
- bdkrb1 (120795463): B1 bradykinin receptor [K03916]
- 120793374: muscarinic acetylcholine receptor M2-like [K04130]
- chrm2a (120801940): muscarinic acetylcholine receptor M2a [K04130]
- 120787398: muscarinic acetylcholine receptor M1-like [K04131]
- chrm3a (120796456): muscarinic acetylcholine receptor M3 [K04131]
- chrm5b (120788981): muscarinic acetylcholine receptor M5b [K04133]
- chrm5a (120795613): muscarinic acetylcholine receptor M5a [K04133]
- adra1aa (120805556): adrenoceptor alpha 1Aa [K04135]
- adra1ab (120806134): alpha-1A adrenergic receptor [K04135]
- 120784973: alpha-1A adrenergic receptor-like [K04136]
- 120802493: alpha-1A adrenergic receptor-like [K04136]
- adra1d (120799764): alpha-1D adrenergic receptor [K04137]
- adrb1 (120793936): beta-1 adrenergic receptor [K04141]
- adrb2a (120785566): adrenoceptor beta 2, surface a [K04142]
- 120803085: beta-2 adrenergic receptor-like [K04142]
- adrb3a (120804722): adrenoceptor beta 3a [K04143]
- drd1a (120785451): D(1) dopamine receptor [K04144]
- 120799990: D(1A) dopamine receptor-like [K04144]
- drd1b (120802185): dopamine receptor D1b [K04144]
- hrh1 (120783085): histamine H1 receptor [K04149]
- hrh2a (120784954): histamine receptor H2a isoform X1 [K04150]
- htr2b (120790777): 5-hydroxytryptamine receptor 2B [K04157]
- htr2cl1 (120797080): 5-hydroxytryptamine (serotonin) receptor 2C, G protein-coupled-like 1 [K04157]
- htr2aa (120801775): 5-hydroxytryptamine receptor 2A [K04157]
- htr4 (120785673): 5-hydroxytryptamine receptor 4 [K04160]
- 120800612: 5-hydroxytryptamine receptor 4 [K04160]
- si:dkey-247m21.3 (120806446): 5-hydroxytryptamine receptor 4 [K04160]
- htr5ab (120789583): 5-hydroxytryptamine (serotonin) receptor 5A, genome duplicate b isoform X1 [K04161]
- htr6 (120804482): 5-hydroxytryptamine receptor 6 [K04162]
- 120796524: 5-hydroxytryptamine receptor 7-like [K04163]
- htr7c (120804763): 5-hydroxytryptamine receptor 7 [K04163]
- agtr1b (120789830): type-1 angiotensin II receptor [K04166]
- grpr (120794237): gastrin-releasing peptide receptor [K04169]
- 120801660: gastrin-releasing peptide receptor-like [K04169]
- 120799117: C-X-C chemokine receptor type 4-like [K04189]
- 120801102: C-X-C chemokine receptor type 4-like [K04189]
- cckar (120797094): cholecystokinin receptor type A [K04194]
- cckbra (120798262): cholecystokinin receptor isoform X1 [K04194]
- cckbrb (120801767): cholecystokinin receptor [K04194]
- 120797098: endothelin-1 receptor-like isoform X1 [K04197]
- ednraa (120800092): endothelin receptor type Aa [K04197]
- 120784920: endothelin receptor type B-like [K04198]
- ednrba (120799497): endothelin receptor Ba isoform X1 [K04198]
- 120801604: endothelin receptor type B-like [K04198]
- ntsr1 (120804300): neurotensin receptor type 1 [K04211]
- tacr1a (120805407): tachykinin receptor 1a [K04222]
- tacr1b (120806720): tachykinin receptor 1b [K04222]
- tacr2 (120783004): substance-K receptor [K04223]
- tacr3a (120800837): tachykinin receptor 3a [K04224]
- tacr3l (120800870): tachykinin receptor 3-like [K04224]
- avpr1aa (120793611): arginine vasopressin receptor 1Aa [K04226]
- 120803844: arg8-vasotocin receptor-like [K04226]
- oxtra (120782902): oxytocin receptor [K04229]
- oxtrb (120783429): LOW QUALITY PROTEIN: oxytocin receptor like [K04229]
- lhcgr (120796711): LOW QUALITY PROTEIN: lutropin-choriogonadotropic hormone receptor [K04248]
- 120796897: LOW QUALITY PROTEIN: lutropin-choriogonadotropic hormone receptor-like [K04248]
- ptger1a (120800958): prostaglandin E receptor 1a (subtype EP1) [K04258]
- 120806788: prostaglandin E2 receptor EP1 subtype-like [K04258]
- ptger3 (120790352): prostaglandin E2 receptor EP3 subtype [K04260]
- ptgfr (120791154): prostaglandin F2-alpha receptor [K04262]
- tbxa2r (120790328): thromboxane A2 receptor [K04264]
- 120798383: adenosine receptor A1-like [K04266]
- adora2aa (120805816): adenosine A2a receptor a [K04266]
- adora2ab (120806012): adenosine A2a receptor b [K04266]
- adora2b (120802569): adenosine receptor A2b [K04267]
- ptafr (120794936): platelet-activating factor receptor [K04279]
- trhra (120784347): thyrotropin-releasing hormone receptor [K04282]
- trhrb (120786681): thyrotropin-releasing hormone receptor b [K04282]
- 120804290: thyrotropin-releasing hormone receptor-like [K04282]
- ltb4r2b (120799421): leukotriene B4 receptor 2b [K04297]
- cysltr1 (120785450): cysteinyl leukotriene receptor 1 [K04322]
- cysltr3 (120797277): cysteinyl leukotriene receptor 2 [K04322]
- cacna1aa (120785766): voltage-dependent P/Q-type calcium channel subunit alpha-1A [K04344]
- cacna1ab (120800346): calcium channel, voltage-dependent, P/Q type, alpha 1A subunit, b [K04344]
- prkacaa (120784329): protein kinase, cAMP-dependent, catalytic, alpha, genome duplicate a isoform X1 [K04345; EC 2.7.11.11]
- prkacba (120790764): protein kinase, cAMP-dependent, catalytic, beta a isoform X1 [K04345; EC 2.7.11.11]
- prkacbb (120799292): protein kinase, cAMP-dependent, catalytic, beta b isoform X1 [K04345; EC 2.7.11.11]
- prkacab (120800956): cAMP-dependent protein kinase catalytic subunit alpha [K04345; EC 2.7.11.11]
- ppp3cb (120784884): serine/threonine-protein phosphatase 2B catalytic subunit [K04348; EC 3.1.3.16]
- 120797395: serine/threonine-protein phosphatase 2B catalytic subunit [K04348; EC 3.1.3.16]
- ppp3ca (120802651): serine/threonine-protein phosphatase 2B catalytic subunit [K04348; EC 3.1.3.16]
- ppp3cca (120805314): serine/threonine-protein phosphatase 2B catalytic subunit [K04348; EC 3.1.3.16]
- ppp3ccb (120806170): serine/threonine-protein phosphatase 2B catalytic subunit [K04348; EC 3.1.3.16]
- egf (120785682): epidermal growth factor [K04357]
- fgf18a (120784933): fibroblast growth factor 18a isoform X1 [K04358]
- fgf16 (120784940): fibroblast growth factor 16 [K04358]
- 120785077: fibroblast growth factor 4-like [K04358]
- fgf24 (120785426): fibroblast growth factor 24 [K04358]
- fgf20b (120785640): fibroblast growth factor 20b [K04358]
- fgf3 (120789593): fibroblast growth factor 3 [K04358]
- fgf7 (120790725): fibroblast growth factor 7 [K04358]
- fgf22 (120791122): fibroblast growth factor 22 [K04358]
- 120792774: fibroblast growth factor 6-like [K04358]
- fgf4 (120793966): fibroblast growth factor 4 [K04358]
- fgf8a (120796733): fibroblast growth factor 8 [K04358]
- fgf8b (120799594): fibroblast growth factor 8b [K04358]
- 120800493: fibroblast growth factor 20-like [K04358]
- fgf9 (120801138): fibroblast growth factor 4A [K04358]
- 120802778: fibroblast growth factor 6-like [K04358]
- fgf17 (120805405): fibroblast growth factor 17 isoform X1 [K04358]
- 120805602: fibroblast growth factor 10-like [K04358]
- fgf5 (120805724): fibroblast growth factor 5 [K04358]
- fgf10a (120805969): fibroblast growth factor 10a [K04358]
- pdgfab (120788420): platelet-derived growth factor alpha polypeptide b [K04359]
- 120800741: platelet-derived growth factor subunit A-like isoform X1 [K04359]
- ntrk2a (120804936): neurotrophic tyrosine kinase, receptor, type 2a [K04360; EC 2.7.10.1]
- ntrk2b (120806465): neurotrophic tyrosine kinase, receptor, type 2b [K04360; EC 2.7.10.1]
- 120789875: melanoma receptor tyrosine-protein kinase-like [K04361; EC 2.7.10.1]
- egfra (120798813): epidermal growth factor receptor [K04361; EC 2.7.10.1]
- fgfr1a (120805029): fibroblast growth factor receptor 1-A isoform X1 [K04362; EC 2.7.10.1]
- fgfr1b (120806286): fibroblast growth factor receptor 1b [K04362; EC 2.7.10.1]
- pdgfra (120790742): platelet-derived growth factor receptor alpha isoform X1 [K04363; EC 2.7.10.1]
- 120784675: nuclear factor of activated T-cells, cytoplasmic 1 [K04446]
- nfatc1 (120786808): nuclear factor of activated T-cells, cytoplasmic 1 [K04446]
- 120793967: calcium/calmodulin-dependent protein kinase type II subunit gamma-like isoform X1 [K04515; EC 2.7.11.17]
- camk2g2 (120796110): calcium/calmodulin-dependent protein kinase type II subunit gamma isoform X1 [K04515; EC 2.7.11.17]
- 120797123: calcium/calmodulin-dependent protein kinase type II delta chain isoform X1 [K04515; EC 2.7.11.17]
- camk2d2 (120799709): calcium/calmodulin-dependent protein kinase type II delta 2 chain isoform X1 [K04515; EC 2.7.11.17]
- camk2a (120802245): calcium/calmodulin-dependent protein kinase type II subunit alpha isoform X1 [K04515; EC 2.7.11.17]
- camk2b1 (120805506): calcium/calmodulin-dependent protein kinase (CaM kinase) II beta 1 isoform X1 [K04515; EC 2.7.11.17]
- camk2b2 (120806100): calcium/calmodulin-dependent protein kinase type II subunit beta [K04515; EC 2.7.11.17]
- grm1a (120789204): metabotropic glutamate receptor 1 [K04603]
- grm1b (120795478): metabotropic glutamate receptor 1b [K04603]
- grm5b (120791809): metabotropic glutamate receptor 5b [K04604]
- grm5a (120802552): glutamate receptor, metabotropic 5a [K04604]
- 120783487: guanine nucleotide-binding protein G(s) subunit alpha-like [K04632]
- gnas (120803856): guanine nucleotide-binding protein G(s) subunit alpha [K04632]
- 120790220: guanine nucleotide-binding protein G(olf) subunit alpha [K04633]
- gnal (120798454): guanine nucleotide-binding protein G(olf) subunit alpha [K04633]
- gna11b (120795470): guanine nucleotide-binding protein subunit alpha-11b [K04634]
- 120804853: guanine nucleotide-binding protein G(q) subunit alpha [K04634]
- 120805960: guanine nucleotide-binding protein G(q) subunit alpha-like [K04634]
- 120790386: guanine nucleotide-binding protein G(q) subunit alpha-like isoform X1 [K04635]
- 120805325: guanine nucleotide-binding protein subunit alpha-14-like [K04636]
- 120805961: guanine nucleotide-binding protein subunit alpha-14-like isoform X1 [K04636]
- 120790919: guanine nucleotide-binding protein subunit alpha-15 [K04637]
- sphk2 (120783612): sphingosine kinase [K04718; EC 2.7.1.91]
- 120788173: sphingosine kinase [K04718; EC 2.7.1.91]
- 120784373: neuronal acetylcholine receptor subunit alpha-7-like [K04809]
- 120785729: neuronal acetylcholine receptor subunit alpha-7-like [K04809]
- chrna11 (120785987): cholinergic receptor, nicotinic, alpha 11 [K04809]
- 120793333: neuronal acetylcholine receptor subunit alpha-7 [K04809]
- 120795126: neuronal acetylcholine receptor subunit alpha-7-like isoform X1 [K04809]
- 120800819: neuronal acetylcholine receptor subunit alpha-7-like [K04809]
- cacna1ba (120805259): calcium channel, voltage-dependent, N type, alpha 1B subunit, a [K04849]
- cacna1bb (120806204): voltage-dependent N-type calcium channel subunit alpha-1B [K04849]
- cacna1c (120800940): voltage-dependent L-type calcium channel subunit alpha-1C isoform X1 [K04850]
- cacna1db (120803559): voltage-dependent L-type calcium channel subunit alpha-1D [K04851]
- cacna1da (120807074): calcium channel, voltage-dependent, L type, alpha 1D subunit, a [K04851]
- cacna1ea (120790563): voltage-dependent R-type calcium channel subunit alpha-1E [K04852]
- 120798571: voltage-dependent R-type calcium channel subunit alpha-1E-like isoform X1 [K04852]
- cacna1fa (120803456): voltage-dependent L-type calcium channel subunit alpha-1D [K04853]
- cacna1fb (120804054): calcium channel, voltage-dependent, L type, alpha 1F subunit isoform X1 [K04853]
- cacna1g (120794621): LOW QUALITY PROTEIN: voltage-dependent T-type calcium channel subunit alpha-1G [K04854]
- cacna1ha (120785490): voltage-dependent T-type calcium channel subunit alpha-1I [K04855]
- 120789843: voltage-dependent T-type calcium channel subunit alpha-1H-like [K04856]
- 120800371: voltage-dependent T-type calcium channel subunit alpha-1I-like [K04856]
- 120806859: voltage-dependent T-type calcium channel subunit alpha-1I-like isoform X1 [K04856]
- 120804406: dihydropyridine-sensitive L-type skeletal muscle calcium channel subunit alpha-1-like [K04857]
- 120807109: dihydropyridine-sensitive L-type skeletal muscle calcium channel subunit alpha-1-like [K04857]
- 120807463: inositol 1,4,5-trisphosphate receptor type 1 isoform X1 [K04958]
- itpr1b (120807595): inositol 1,4,5-trisphosphate receptor type 1 isoform X1 [K04958]
- itpr2 (120792799): inositol 1,4,5-trisphosphate receptor type 2 isoform X1 [K04959]
- itpr3 (120803636): inositol 1,4,5-trisphosphate receptor type 3 isoform X1 [K04960]
- ryr1b (120791720): LOW QUALITY PROTEIN: ryanodine receptor 1b [K04961]
- 120802314: ryanodine receptor 1-like [K04961]
- ryr2a (120787404): ryanodine receptor 2 [K04962]
- ryr2b (120796349): ryanodine receptor 2 isoform X1 [K04962]
- ryr3 (120788987): ryanodine receptor 3 [K04963]
- 120795452: ryanodine receptor 3-like [K04963]
- mcoln1b (120788260): mucolipin-1b [K04992]
- mcoln1a (120800872): mucolipin-1a isoform X1 [K04992]
- mcoln2 (120790487): mucolipin-2 [K04993]
- mcoln3b (120790572): mucolipin-3 isoform X1 [K04994]
- mcoln3a (120798980): mucolipin-3 [K04994]
- erbb2 (120794240): receptor tyrosine-protein kinase erbB-2 isoform X1 [K05083; EC 2.7.10.1]
- erbb3a (120783170): receptor tyrosine-protein kinase erbB-3a [K05084; EC 2.7.10.1]
- erbb3b (120803750): receptor tyrosine-protein kinase erbB-3b [K05084; EC 2.7.10.1]
- 120798198: receptor tyrosine-protein kinase erbB-4-like [K05085; EC 2.7.10.1]
- 120801644: LOW QUALITY PROTEIN: receptor tyrosine-protein kinase erbB-4-like [K05085; EC 2.7.10.1]
- pdgfrb (120785203): platelet-derived growth factor receptor beta isoform X1 [K05089; EC 2.7.10.1]
- 120802843: platelet-derived growth factor receptor beta-like [K05089; EC 2.7.10.1]
- fgfr2 (120796261): fibroblast growth factor receptor 2 isoform X1 [K05093; EC 2.7.10.1]
- fgfr3 (120795599): fibroblast growth factor receptor 3 isoform X1 [K05094; EC 2.7.10.1]
- fgfr4 (120802475): fibroblast growth factor receptor 4 [K05095; EC 2.7.10.1]
- kdrl (120785138): vascular endothelial growth factor receptor kdr-like [K05096; EC 2.7.10.1]
- flt1 (120789678): vascular endothelial growth factor receptor 1 isoform X1 [K05096; EC 2.7.10.1]
- flt4 (120785825): vascular endothelial growth factor receptor 3 isoform X1 [K05097; EC 2.7.10.1]
- kdr (120790993): vascular endothelial growth factor receptor 2 isoform X1 [K05098; EC 2.7.10.1]
- met (120793161): hepatocyte growth factor receptor [K05099; EC 2.7.10.1]
- 120783226: macrophage-stimulating protein receptor-like isoform X1 [K05100; EC 2.7.10.1]
- mst1rb (120783270): macrophage-stimulating protein receptor [K05100; EC 2.7.10.1]
- ntrk3a (120793236): NT-3 growth factor receptor [K05101; EC 2.7.10.1]
- ntrk3b (120795789): NT-3 growth factor receptor [K05101; EC 2.7.10.1]
- ret (120796812): proto-oncogene tyrosine-protein kinase receptor Ret isoform X1 [K05126; EC 2.7.10.1]
- grin1b (120805113): glutamate receptor ionotropic, NMDA 1b isoform X1 [K05208]
- grin1a (120806452): glutamate receptor ionotropic, NMDA 1a isoform X1 [K05208]
- grin2aa (120786805): glutamate receptor ionotropic, NMDA 2A [K05209]
- grin2ba (120787268): glutamate receptor ionotropic, NMDA 2B [K05210]
- grin2bb (120799650): glutamate receptor, ionotropic, N-methyl D-aspartate 2B, genome duplicate b [K05210]
- grin2ca (120788041): glutamate receptor, ionotropic, N-methyl D-aspartate 2Ca [K05211]
- 120794426: glutamate receptor ionotropic, NMDA 2C-like [K05211]
- grin2db (120783988): glutamate receptor ionotropic, NMDA 2D [K05212]
- 120786325: glutamate receptor ionotropic, NMDA 2D-like [K05212]
- grin3a (120806681): glutamate receptor ionotropic, NMDA 3A [K05213]
- grin3bb (120790408): glutamate receptor ionotropic, NMDA 3B isoform X1 [K05214]
- 120795657: glutamate receptor ionotropic, NMDA 3B-like [K05214]
- p2rx1 (120802272): P2X purinoceptor 1 isoform X1 [K05215]
- p2rx2 (120805062): P2X purinoceptor 2 isoform X1 [K05216]
- p2rx3a (120785261): P2X purinoceptor 3a [K05217]
- p2rx3b (120800464): P2X purinoceptor 3b [K05217]
- p2rx4b (120805536): P2X purinoceptor 4b [K05218]
- 120792003: P2X purinoceptor 5-like isoform X1 [K05219]
- p2rx5 (120803123): P2X purinoceptor 5 [K05219]
- p2rx7 (120805623): P2X purinoceptor 7 isoform X1 [K05220]
- vegfaa (120784264): vascular endothelial growth factor A-A [K05448]
- vegfba (120785315): vascular endothelial growth factor B isoform X1 [K05448]
- vegfab (120788777): vascular endothelial growth factor Ab isoform X1 [K05448]
- vegfd (120791539): vascular endothelial growth factor C/D [K05449]
- 120798297: vascular endothelial growth factor C/D [K05449]
- vegfc (120799821): vascular endothelial growth factor C/D [K05449]
- pdgfc (120785845): platelet derived growth factor C/D [K05450]
- pdgfd (120792069): platelet derived growth factor C/D [K05450]
- 120805607: glial cell derived neurotrophic factor [K05452]
- gdnfa (120806592): glial cell derived neurotrophic factor [K05452]
- hgfb (120793382): hepatocyte growth factor isoform X1 [K05460]
- hgfa (120801084): hepatocyte growth factor a isoform X1 [K05460]
- 120794652: D(5)-like dopamine receptor [K05840]
- 120796477: D(1)-like dopamine receptor [K05840]
- drd5a (120807392): D(1B) dopamine receptor [K05840]
- 120791821: sodium\/calcium exchanger 2-like isoform X1 [K05849]
- slc8a3 (120795383): sodium\/calcium exchanger 3 isoform X1 [K05849]
- slc8a1b (120796433): sodium\/calcium exchanger 1b isoform X1 [K05849]
- slc8a4b (120797382): solute carrier family 8 member 4b isoform X1 [K05849]
- 120799997: sodium\/calcium exchanger 1-like isoform X1 [K05849]
- slc8a2a (120802562): sodium\/calcium exchanger 2a isoform X1 [K05849]
- slc8a4a (120802628): solute carrier family 8 member 4a isoform X1 [K05849]
- 120783271: P-type Ca2+ transporter type 2B [K05850; EC 7.2.2.10]
- atp2b2 (120783338): P-type Ca2+ transporter type 2B [K05850; EC 7.2.2.10]
- 120793341: P-type Ca2+ transporter type 2B [K05850; EC 7.2.2.10]
- atp2b1a (120798068): P-type Ca2+ transporter type 2B [K05850; EC 7.2.2.10]
- atp2b3b (120803716): P-type Ca2+ transporter type 2B [K05850; EC 7.2.2.10]
- pln1 (120798285): phospholamban [K05852]
- atp2a1 (120785167): P-type Ca2+ transporter type 2A [K05853; EC 7.2.2.10]
- atp2a1l (120794424): P-type Ca2+ transporter type 2A [K05853; EC 7.2.2.10]
- si:dkey-28b4.8 (120799902): P-type Ca2+ transporter type 2A [K05853; EC 7.2.2.10]
- atp2a3 (120802288): P-type Ca2+ transporter type 2A [K05853; EC 7.2.2.10]
- 120805707: P-type Ca2+ transporter type 2A [K05853; EC 7.2.2.10]
- atp2a2b (120806073): P-type Ca2+ transporter type 2A [K05853; EC 7.2.2.10]
- plcd3a (120783490): phosphatidylinositol phospholipase C, delta [K05857; EC 3.1.4.11]
- 120787409: phosphatidylinositol phospholipase C, delta [K05857; EC 3.1.4.11]
- plcd4a (120787471): phosphatidylinositol phospholipase C, delta [K05857; EC 3.1.4.11]
- plcd1a (120790049): phosphatidylinositol phospholipase C, delta [K05857; EC 3.1.4.11]
- 120798647: phosphatidylinositol phospholipase C, delta [K05857; EC 3.1.4.11]
- plcd4b (120801156): phosphatidylinositol phospholipase C, delta [K05857; EC 3.1.4.11]
- plcb1l (120788678): phosphatidylinositol phospholipase C, beta [K05858; EC 3.1.4.11]
- 120789004: phosphatidylinositol phospholipase C, beta [K05858; EC 3.1.4.11]
- plcb2 (120795579): 1-phosphatidylinositol 4,5-bisphosphate phosphodiesterase beta-2 [K05858; EC 3.1.4.11]
- 120796457: phosphatidylinositol phospholipase C, beta [K05858; EC 3.1.4.11]
- plcb3 (120797191): 1-phosphatidylinositol 4,5-bisphosphate phosphodiesterase beta-3 isoform X1 [K05858; EC 3.1.4.11]
- 120793769: phosphatidylinositol phospholipase C, gamma-2 [K05859; EC 3.1.4.11]
- plce1 (120794187): phosphatidylinositol phospholipase C, epsilon [K05860; EC 3.1.4.11]
- 120792701: phosphatidylinositol phospholipase C, zeta [K05861; EC 3.1.4.11]
- vdac1 (120802729): voltage-dependent anion-selective channel protein 1 [K05862]
- slc25a5 (120785403): ADP/ATP translocase 2 [K05863]
- slc25a4 (120800594): ADP/ATP translocase 1 [K05863]
- si:dkey-251i10.1 (120802704): ADP/ATP translocase 3 [K05863]
- 120787487: troponin C, slow skeletal and cardiac muscles [K05865]
- tnnc1a (120804420): troponin C, slow skeletal and cardiac muscles [K05865]
- si:ch73-60h1.1 (120790665): calcium/calmodulin-dependent protein kinase type IV [K05869; EC 2.7.11.17]
- ptk2bb (120788723): protein tyrosine kinase 2 beta, b isoform X1 [K05871; EC 2.7.10.2]
- 120798377: protein-tyrosine kinase 2-beta-like [K05871; EC 2.7.10.2]
- ppp3r1a (120796219): serine/threonine-protein phosphatase 2B regulatory subunit [K06268]
- ppp3r1b (120799700): serine/threonine-protein phosphatase 2B regulatory subunit [K06268]
- phka2 (120788837): phosphorylase b kinase regulatory subunit alpha, liver isoform isoform X1 [K07190]
- phkb (120791911): phosphorylase b kinase regulatory subunit beta isoform X1 [K07190]
- phka1a (120797165): phosphorylase b kinase regulatory subunit alpha, skeletal muscle isoform isoform X1 [K07190]
- 120790683: adenylate cyclase type 1-like [K08041; EC 4.6.1.1]
- 120799286: adenylate cyclase type 1-like isoform X1 [K08041; EC 4.6.1.1]
- adcy2a (120783631): adenylate cyclase type 2 [K08042; EC 4.6.1.1]
- adcy2b (120786774): adenylate cyclase type 2b isoform X1 [K08042; EC 4.6.1.1]
- adcy3a (120783866): adenylate cyclase type 3 [K08043; EC 4.6.1.1]
- 120788970: adenylate cyclase 3 [K08043; EC 4.6.1.1]
- adcy7 (120789257): adenylate cyclase type 7 isoform X1 [K08047; EC 4.6.1.1]
- si:dkey-206f10.1 (120788729): adenylate cyclase type 8 [K08048; EC 4.6.1.1]
- 120798356: LOW QUALITY PROTEIN: adenylate cyclase type 8-like [K08048; EC 4.6.1.1]
- adcy8 (120799361): adenylate cyclase type 8 isoform X1 [K08048; EC 4.6.1.1]
- 120783409: adenylate cyclase type 9-like [K08049; EC 4.6.1.1]
- adcy9a (120799900): adenylate cyclase type 9 [K08049; EC 4.6.1.1]
- tgfa (120806941): transforming growth factor, alpha [K08774]
- camk1b (120782953): calcium/calmodulin-dependent protein kinase type 1 isoform X1 [K08794; EC 2.7.11.17]
- camk1ga (120782988): calcium/calmodulin-dependent protein kinase IGa [K08794; EC 2.7.11.17]
- 120793512: calcium/calmodulin-dependent protein kinase type 1D-like isoform X1 [K08794; EC 2.7.11.17]
- camk1da (120800928): calcium/calmodulin-dependent protein kinase type 1D [K08794; EC 2.7.11.17]
- camk1gb (120803333): calcium/calmodulin-dependent protein kinase IGb isoform X1 [K08794; EC 2.7.11.17]
- camk1a (120807585): calcium/calmodulin-dependent protein kinase type 1 [K08794; EC 2.7.11.17]
- ppifb (120794800): peptidyl-prolyl isomerase F (cyclophilin D) [K09565; EC 5.2.1.8]
- ppifa (120796907): peptidyl-prolyl isomerase F (cyclophilin D) [K09565; EC 5.2.1.8]
- 120803794: troponin C, skeletal muscle [K12042]
- tnnc2 (120804427): troponin C, skeletal muscle [K12042]
- nos1 (120805277): nitric-oxide synthase, brain [K13240; EC 1.14.13.39]
- 120783215: calcium/calmodulin-dependent 3',5'-cyclic nucleotide phosphodiesterase 1B-like isoform X1 [K13755; EC 3.1.4.17]
- pde1ca (120790223): calcium/calmodulin-dependent 3',5'-cyclic nucleotide phosphodiesterase 1A [K13755; EC 3.1.4.17]
- pde1cb (120799035): calcium/calmodulin-dependent 3',5'-cyclic nucleotide phosphodiesterase 1A [K13755; EC 3.1.4.17]
- pde1a (120801551): calcium/calmodulin-dependent 3',5'-cyclic nucleotide phosphodiesterase 1A [K13755; EC 3.1.4.17]
- tpcn2 (120790028): two pore calcium channel protein 2 isoform X1 [K14077]
- 120794839: voltage-dependent anion-selective channel protein 2-like [K15040]
- vdac2 (120796336): voltage-dependent anion-selective channel protein 2 [K15040]
- vdac3 (120805088): voltage-dependent anion-selective channel protein 3 isoform X1 [K15041]
- zgc:56235 (120806589): voltage-dependent anion-selective channel protein 2 isoform X1 [K15041]
- tfeb (120807457): transcription factor EB [K15590]
- 120805097: calcium release-activated calcium channel protein 1-like isoform X1 [K16056]
- orai1b (120805983): calcium release-activated calcium channel protein 1 [K16056]
- orai2 (120802992): protein orai-2 isoform X1 [K16057]
- stim1a (120791812): stromal interaction molecule 1 [K16059]
- stim1b (120802482): stromal interaction molecule 1 [K16059]
- tpcn1 (120805107): two pore calcium channel protein 1 [K16896]
- 120783400: nuclear factor of activated T-cells, cytoplasmic 2 [K17332]
- nfatc2a (120804168): nuclear factor of activated T-cells, cytoplasmic 2 [K17332]
- nfatc3a (120790686): nuclear factor of activated T-cells, cytoplasmic 3 [K17333]
- nfatc3b (120793225): nuclear factor of activated T-cells, cytoplasmic 3 [K17333]
- nfatc4 (120798989): nuclear factor of activated T-cells, cytoplasmic 4 [K17334]
- pdgfba (120800599): basic-leucine zipper transcription factor A isoform X1 [K17386]
- stim2b (120797581): stromal interaction molecule 2 [K18196]
- stim2a (120800645): stromal interaction molecule 2 [K18196]
- fgf1a (120785481): putative fibroblast growth factor 1 [K18496]
- 120802102: putative fibroblast growth factor 1 [K18496]
- fgf2 (120785334): fibroblast growth factor 2 [K18497]
- prkcbb (120788166): protein kinase C beta type [K19662; EC 2.7.11.13]
- 120799866: protein kinase C beta type-like isoform X1 [K19662; EC 2.7.11.13]
- prkcg (120784226): protein kinase C gamma type [K19663; EC 2.7.11.13]
- mcu (120796162): calcium uniporter protein, mitochondrial isoform X1 [K20858]
- 120792773: fibroblast growth factor 23-like [K22428]
- fgf23 (120802774): fibroblast growth factor 23 [K22428]
- fgf21 (120794306): fibroblast growth factor 21 [K22429]
- fgf19 (120792770): fibroblast growth factor 19 [K22603]
- 120792352: sarcolipin [K22642]
- mst1 (120806921): hepatocyte growth factor-like protein [K23441]
- 120797981: calsequestrin 2 [K23445]
- casq2 (120802045): calsequestrin 2 [K23445]
- 120789301: triadin [K23449]
- 120794263: sarcoplasmic reticulum histidine-rich calcium-binding protein [K23450]
- casq1b (120797065): calsequestrin 1 [K23468]
- 120799486: calsequestrin 1 [K23468]
